Nucleotide Metabolism in Brevibacterium yomogidense B Co 03 10
Subsystem of EMBL GEMs Brevibacterium yomogidense B Co 03 10, a genome-scale metabolic model of Brevibacterium yomogidense B Co 03 10. It holds 3 reactions and 3 genes.
The model file names no subsystems; reactions are grouped by the subsystem or pathway that their identifiers have in BiGG, VMH, KEGG or MetaCyc, so a group may be only a fragment of its pathway.

reaction | equation | compartment | EC | gene rule | PMID
ADK2: Adenylate kinase (Inorganic triphosphate) | AMP + Inorganic triphosphate <-> ADP + Diphosphate | cytosol | 2.7.4.3 | WP_087007663.1 | -
CTPS1: CTP synthase  NH3 | ATP + Ammonium + UTP -> ADP + CTP + 2 H+ + Phosphate | cytosol | 6.3.4.2 | WP_087007066.1 | -
MCSNAH: 5-Methylcytosine aminohydrolase | H+ + H2O + 5-Methylcytosine <-> Ammonium + Thymine | cytosol | 3.5.4.1 | WP_087005762.1 | -